Fatty acids biosynthesis in Nitratireductor OM-1

Genome GCF_003296175.1 (Alphaproteobacteria); 15 of 15 orthologous groups present.

- AccA, Acetyl-CoA carboxylase alpha subunit (COG0825; EC 6.4.1.2): DEJ54_RS03465 (WP_113153337.1, 316 aa)
- AccB, Biotin carboxyl carrier protein (COG0511): DEJ54_RS15345 (WP_113155330.1, 156 aa)
- AccC, Biotin carboxylase (COG0439; EC 6.3.4.14): DEJ54_RS15350 (WP_113155331.1, 447 aa)
- AccD, Acetyl-CoA carboxylase beta subunit (COG0777; EC 6.4.1.2): DEJ54_RS05580 (WP_113153695.1, 316 aa)
- FabD, Malonyl CoA-acyl carrier protein transacylase (COG0331; EC 2.3.1.39): DEJ54_RS11635 (WP_113154711.1, 313 aa)
- FabH, 3-oxoacyl-[acyl-carrier-protein] synthase III (COG0332; EC 2.3.1.41;EC 2.3.1.180): DEJ54_RS12710 (WP_113154900.1, 323 aa), DEJ54_RS17405 (WP_113156369.1, 373 aa)
- FabG, 3-oxoacyl-[acyl-carrier-protein] reductase (COG1028; EC 1.1.1.100): DEJ54_RS00585 (WP_113152848.1, 260 aa), DEJ54_RS02640 (WP_113153196.1, 267 aa), DEJ54_RS03215 (WP_113153293.1, 239 aa), DEJ54_RS03260 (WP_113153299.1, 265 aa), DEJ54_RS03870 (WP_113153410.1, 242 aa), DEJ54_RS04375 (WP_113153494.1, 264 aa), DEJ54_RS04835 (WP_113153564.1, 252 aa), DEJ54_RS05865 (WP_113153746.1, 234 aa), DEJ54_RS06660 (WP_113153874.1, 247 aa), DEJ54_RS06840 (WP_113153905.1, 257 aa), DEJ54_RS08750 (WP_113154221.1, 249 aa), DEJ54_RS09710 (WP_204360787.1, 245 aa), DEJ54_RS09740 (WP_245447471.1, 267 aa), DEJ54_RS10235 (WP_113154473.1, 684 aa), DEJ54_RS11560 (WP_113154697.1, 249 aa), DEJ54_RS11640 (WP_113156239.1, 245 aa), DEJ54_RS11770 (WP_113156241.1, 254 aa), DEJ54_RS16500 (WP_113155517.1, 255 aa), DEJ54_RS18590 (WP_113155871.1, 253 aa), DEJ54_RS19640 (WP_113156477.1, 257 aa), DEJ54_RS20445 (WP_113156612.1, 245 aa), DEJ54_RS20460 (WP_113156614.1, 262 aa), DEJ54_RS22115 (WP_113156909.1, 244 aa), DEJ54_RS22620 (WP_113157002.1, 249 aa), DEJ54_RS22995 (WP_245447833.1, 257 aa)
- FabA, 3-hydroxymyristoyl/3-hydroxydecanoyl-[acyl carrier protein] dehydratase (COG0764; EC 4.2.1.59): DEJ54_RS06395 (WP_113153832.1, 170 aa), DEJ54_RS14190 (WP_113155145.1, 156 aa)
- FabI, Enoyl-[acyl-carrier-protein] reductase (COG0623; EC 1.3.1.9): DEJ54_RS06385 (WP_113153830.1, 272 aa), DEJ54_RS10465 (WP_113154515.1, 272 aa)
- FabB, 3-oxoacyl-[acyl-carrier-protein] synthase (COG0304; EC 2.3.1.41): DEJ54_RS02650 (WP_113153198.1, 400 aa), DEJ54_RS04790 (WP_113153556.1, 404 aa), DEJ54_RS06390 (WP_113153831.1, 406 aa), DEJ54_RS11655 (WP_113154714.1, 418 aa), DEJ54_RS13665 (WP_113155052.1, 422 aa), DEJ54_RS13670 (WP_113155053.1, 395 aa)
- PaaJ, Acetyl-CoA acetyltransferase (COG0183; EC 2.3.1.9): DEJ54_RS01515 (WP_113153007.1, 401 aa), DEJ54_RS03220 (WP_113153294.1, 394 aa), DEJ54_RS03855 (WP_113153407.1, 394 aa), DEJ54_RS07160 (WP_113153963.1, 402 aa), DEJ54_RS10835 (WP_113154576.1, 388 aa)
- FadB, 3-hydroxyacyl-CoA dehydrogenase (COG1250; EC 1.1.1.35): DEJ54_RS02210 (WP_113153122.1, 293 aa), DEJ54_RS03800 (WP_113153397.1, 327 aa), DEJ54_RS07155 (WP_113153962.1, 739 aa), DEJ54_RS09565 (WP_113154358.1, 690 aa)
- CaiD, Enoyl-CoA hydratase/carnithine racemase (COG1024; EC 4.2.1.17;EC 4.2.1.149): DEJ54_RS04845 (WP_113153566.1, 270 aa), DEJ54_RS06050 (WP_113153779.1, 265 aa), DEJ54_RS06205 (WP_113153799.1, 263 aa), DEJ54_RS06440 (WP_113153840.1, 257 aa), DEJ54_RS07155 (WP_113153962.1, 739 aa), DEJ54_RS09565 (WP_113154358.1, 690 aa), DEJ54_RS10445 (WP_113154511.1, 250 aa), DEJ54_RS12630 (WP_204360804.1, 347 aa), DEJ54_RS12885 (WP_113154927.1, 272 aa), DEJ54_RS15440 (WP_113155348.1, 266 aa), DEJ54_RS21420 (WP_113156780.1, 259 aa)
- CaiA, Acyl-CoA dehydrogenase (COG1960; EC 1.3.99.-): DEJ54_RS02205 (WP_113153121.1, 761 aa), DEJ54_RS04850 (WP_113153567.1, 380 aa), DEJ54_RS07165 (WP_113153964.1, 598 aa), DEJ54_RS09485 (WP_113156196.1, 405 aa), DEJ54_RS10440 (WP_113154510.1, 589 aa), DEJ54_RS11265 (WP_113154647.1, 386 aa), DEJ54_RS13600 (WP_113155042.1, 389 aa), DEJ54_RS14025 (WP_204360903.1, 537 aa)
- AcpP, Acyl carrier protein (COG0236): DEJ54_RS01745 (WP_113153047.1, 92 aa), DEJ54_RS04795 (WP_113153557.1, 91 aa), DEJ54_RS11650 (WP_113154713.1, 78 aa), DEJ54_RS13675 (WP_007009717.1, 92 aa)
